# ABC transporters - Listeria welshimeri
KEGG pathway lwe02010
Organism: Listeria welshimeri (Prokaryotes > Bacteria > Bacilli > Listeria)
Projected from a reference pathway through KEGG orthologs, so not all of it need apply to this organism.
Class: Environmental Information Processing > Membrane transport

The ATP-binding cassette (ABC) transporters form one of the largest known protein families, and are widespread in bacteria, archaea, and eukaryotes. They couple ATP hydrolysis to active transport of a wide variety of substrates such as ions, sugars, lipids, sterols, peptides, proteins, and drugs. The structure of a prokaryotic ABC transporter usually consists of three components; typically two integral membrane proteins each having six transmembrane segments, two peripheral proteins that bind and hydrolyze ATP, and a periplasmic (or lipoprotein) substrate-binding protein. Many of the genes for the three components form operons as in fact observed in many bacterial and archaeal genomes. On the other hand, in a typical eukaryotic ABC transporter, the membrane spanning protein and the ATP-binding protein are fused, forming a multi-domain protein with the membrane-spanning domain (MSD) and the nucleotide-binding domain (NBD).

Interactions and regulation (reference wiring, genes placed by orthology)
- Orthophosphate is linked to the complex of lwe2443 [pstB]/lwe2444 [pstB] + lwe2445 [pstA] + lwe2446 [pstC] + pstS (relation type not given).
- L-Glutamine is linked to the complex of lwe0841 [glnQ] + lwe0840 [glnH] (relation type not given).
- Teichoic acid is linked to the complex of tagH + tagG (relation type not given).
- Sodium cation is linked to the complex of lwe0700 [natA] + lwe0701 [natB] (relation type not given).
- Hemine is linked to the complex of lwe2321 [hrtA]/lwe2530 [hrtA] + lwe2320 [hrtB]/lwe2531 [hrtB] (relation type not given).
- Spermidine/Putrescine is linked to the complex of lwe0763 [potA] + lwe0764 [potB] + lwe0765 [potC] + lwe0766 [potD] (relation type not given).
- Molybdate is linked to the complex of lwe1016 [modC] + lwe1017 [modB] + lwe1018 [modA] (relation type not given).
- Bacitracin is linked to the complex of lwe1764 [bceA]/lwe2133 [bceA] + lwe2134 [bceB]/lwe1763 [bceB] (relation type not given).
- L-Arginine/L-Lysine/L-Histidine is linked to the complex of lwe2266 [artQ] + lwe2267 [artR] (relation type not given).
- Maltose/Maltodextrin is linked to lwe0252 [msmX] (relation type not given).
- Betaine/Choline/L-Proline is linked to the complex of gbuA + gbuB + gbuC (relation type not given).
- Betaine/Choline/L-Proline is linked to the complex of opuCA/lwe1438 [opuA] + opuCD/opuCB/lwe1439 [opuC] + opuCC/lwe1439 [opuC] (relation type not given).
- Galactose oligosaccharide/Cyclomaltodextrin/Maltodextrin is linked to the complex of lwe0252 [msmX] + malG/lwe2143 [ganQ] + malF/lwe2144 [ganP] + lwe2145 [cycB]/lwe0222 [cycB] (relation type not given).
- Melibiose/Raffinose/Isomaltotriose is linked to lwe0252 [msmX] (relation type not given).
- Mannitol/D-Sorbitol is linked to lwe0252 [msmX] (relation type not given).
- D-Methionine is linked to the complex of lwe0258 [metN]/lwe2366 [metN] + lwe0257 [metI]/lwe2365 [metI] + lwe0259 [metQ]/lwe2364 [metQ] (relation type not given).
- Sucrose/Maltose/alpha,alpha-Trehalose is linked to lwe0252 [msmX] (relation type not given).
- Aldotetraouronic acid is linked to the complex of lwe2028 [lplC] + lwe2029 [lplB] + lwe2027 [lplA] (relation type not given).
- Oligopeptide is linked to the complex of lwe2209 [oppF] + lwe2210 [oppD] + lwe2211 [oppC] + lwe2212 [oppB] + oppA/lwe0138 [oppA]/lwe2213 [oppA] (relation type not given).
- Cellobiose is linked to lwe0252 [msmX] (relation type not given).
- alpha-1,5-L-Arabinobiose/alpha-1,5-L-Arabinotriose/alpha-1,5-L-Arabinotetraose is linked to lwe0252 [msmX] (relation type not given).
- Chitobiose is linked to lwe0252 [msmX] (relation type not given).
- Manganese is linked to the complex of mntB + mntD + mntA (relation type not given).
- D-Glucose/D-Mannose is linked to lwe0252 [msmX] (relation type not given).
- Adenosine/Inosine/Uridine is linked to the complex of tcsA + lwe1407 [nupC] + lwe1405 [nupA] + lwe1406 [nupB] (relation type not given).
- Zinc cation is linked to the complex of zurA/lwe0130 [znuC] + zurM/lwe0131 [znuB] + lwe0129 [znuA]/lwe1689 [znuA] (relation type not given).
- Cobalt ion is linked to the complex of cbiQ + cbiM + cbiO + cbiN (relation type not given).
- Nickel is linked to the complex of cbiQ + cbiM + cbiO (relation type not given).
- Biotin is linked to lwe0568 [bioY] (relation type not given).
- Biotin is linked to the complex of lwe2549 [ecfT]/lwe2584 [ecfT] + lwe2551 [ecfA1] + lwe0568 [bioY] + lwe2550 [ecfA2] (relation type not given).

Genes
- lwe1018: ABC transporter binding protein [K02020]
- lwe1017: ABC transporter permease protein [K02018]
- lwe1016: ABC transporter ATP-binding protein [K02017; EC 7.3.2.5]
- lwe0766: ABC transporter spermidine/putrescine binding protein [K11069]
- lwe0765: spermidine/putrescine ABC transporter permease protein [K11070]
- lwe0764: spermidine/putrescine ABC transporter permease protein [K11071]
- lwe0763: spermidine/putrescine ABC transporter ATP-binding protein [K11072; EC 7.6.2.11]
- gbuC (lwe1000): glycine betaine/L-proline ABC transporter, glycine betaine/L-proline-binding [K02002]
- gbuB (lwe0999): glycine betaine/L-proline ABC transporter, permease protein [K02001]
- gbuA (lwe0998): glycine betaine/L-proline ABC transporter, ATP-binding protein [K02000; EC 7.6.2.9]
- lwe1439: glycine betaine/L-proline ABC transporter, permease/glycine betaine/L-proline-binding protein [K05845, K05846]
- opuCC (lwe1443): glycine betaine/L-proline ABC transporter, glycine betaine/L-proline-binding protein [K05845]
- opuCD (lwe1442): glycine betaine/L-proline ABC transporter, permease protein [K05846]
- opuCB (lwe1444): glycine betaine/L-proline ABC transporter, permease protein [K05846]
- lwe1438: glycine betaine/L-proline ABC transporter, ATP-binding protein [K05847; EC 7.6.2.9]
- opuCA (lwe1445): glycine betaine/L-proline ABC transporter, ATP-binding protein [K05847; EC 7.6.2.9]
- lwe0252: ABC transporter, ATP-binding protein [K10112; EC 7.5.2.-]
- lwe2145: maltose/maltodextrin ABC transporter, maltose/maltodextrin-binding protein [K15770]
- lwe0222: putative maltose ABC transporter, sugar-binding protein [K15770]
- malF (lwe0223): putative maltose/maltodextrin ABC transporter, permease protein [K15771]
- lwe2144: maltose/maltodextrin ABC transporter, permease protein [K15771]
- malG (lwe0224): putative maltose/maltodextrin ABC transporter, permease protein [K15772]
- lwe2143: maltose/maltodextrin ABC transporter, permease protein [K15772]
- lwe2027: ABC transporter, substrate-binding protein [K17318]
- lwe2029: ABC transporter, permease protein, putative [K17319]
- lwe2028: ABC transporter, permease protein, putative [K17320]
- tcsA (lwe1404): CD4+ T cell-stimulating antigen, lipoprotein [K07335]
- lwe1406: ABC transporter, permease protein [K23535]
- lwe1407: ABC transporter, permease protein, putative [K23536]
- lwe1405: sugar ABC transporter ATP-binding protein [K23537]
- pstS (lwe2447): phosphate ABC transporter, phosphate-binding protein [K02040]
- lwe2446: phosphate ABC transporter, permease protein [K02037]
- lwe2445: phosphate ABC transporter, ATP-binding protein [K02038]
- lwe2443: phosphate ABC transporter, ATP-binding protein [K02036; EC 7.3.2.1]
- lwe2444: phosphate ABC transporter, ATP-binding protein [K02036; EC 7.3.2.1]
- lwe0840: glutamine ABC transporter binding and transport protein, putative [K10036, K10037]
- lwe0841: glutamine ABC transporter ATP-binding protein, putative [K10038; EC 7.4.2.1]
- lwe2266: amino acid ABC transporter, permease protein, His/Glu/Gln/Arg/opine family [K17077, K23059]
- lwe2267: ABC transporter ATP-binding, putative [K23060; EC 7.4.2.1]
- lwe0259: substrate-binding lipoprotein, putative [K02073]
- lwe2364: ABC transporter, substrate-binding protein [K02073]
- lwe0257: ABC transporter, permease protein [K02072]
- lwe2365: ABC transporter, permease protein [K02072]
- lwe0258: ABC transporter, ATP-binding protein [K02071]
- lwe2366: ABC transporter, ATP-binding protein [K02071]
- lwe0138: bacterial extracellular solute-binding lipoprotein, family 5 [K15580]
- lwe2213: periplasmic oligopeptide-binding protein [K15580]
- oppA (lwe2647): oligopeptide ABC transporter, oligopeptide-binding protein [K15580]
- lwe2212: oligopeptide ABC transporter, permease protein [K15581]
- lwe2211: oligopeptide ABC transporter, permease protein [K15582]
- lwe2210: oligopeptide ABC transporter, ATP-binding protein [K15583]
- lwe2209: oligopeptide transport ATP-binding protein [K10823]
- mntA (lwe1866): manganese ABC transporter substrate-binding protein [K19975]
- mntD (lwe1867): manganese ABC transporter permease protein [K19976]
- mntB (lwe1868): manganese ABC transporter ATP-binding protein [K19973; EC 7.2.2.5]
- lwe0129: zinc ABC transporter, zinc-binding lipoprotein [K09815]
- lwe1689: metal ion binding lipoprotein, putative [K09815]
- lwe0131: zinc ABC transporter, permease protein [K09816]
- zurM (lwe1462): zinc ABC transporter, permease protein [K09816]
- lwe0130: zinc ABC transporter, ATP-binding protein [K09817; EC 7.2.2.20]
- zurA (lwe1463): zinc ABC transporter, ATP-binding protein [K09817; EC 7.2.2.20]
- cbiN (lwe1162): cobalt transport protein [K02009]
- cbiM (lwe1161): cobalamin biosynthesis protein [K02007]
- cbiQ (lwe1163): cobalt transport protein [K02008]
- cbiO (lwe1164): cobalt ABC transporter, ATP-binding protein [K02006]
- lwe0568: BioY family membrane protein [K03523]
- lwe2549: cobalt ABC transporter, permease protein [K16785]
- lwe2584: cobalt transport protein [K16785]
- lwe2551: cobalt ABC transporter, ATP-binding protein [K16786; EC 7.-.-.-]
- lwe2550: cobalt ABC transporter, ATP-binding protein [K16787; EC 7.-.-.-]
- lwe0970: ABC transporter permease protein [K11051]
- lwe0969: ABC transporter, ATP-binding protein [K11050]
- tagG (lwe1052): techoic acid ABC transporter, efflux permease [K09692]
- tagH (lwe1053): techoic acid ABC transporter, ATP-binding protein [K09693; EC 7.5.2.4]
- lwe0701: permease protein, putative [K09696]
- lwe0700: Na+ ABC transporter protein [K09697; EC 7.2.2.4]
- lwe2320: ABC transporter, permease protein [K09813]
- lwe2531: ABC transporter, permease protein [K09813]
- lwe2321: ABC transporter, ATP-binding protein [K09814; EC 7.6.2.-]
- lwe2530: ABC transporter, ATP-binding protein [K09814; EC 7.6.2.-]
- lwe2134: ABC transporter, permease protein [K11632]
- lwe1763: ABC transporter, permease protein [K11632]
- lwe1764: ABC transporter, ATP-binding protein [K11631]
- lwe2133: ABC transporter, ATP-binding protein [K11631]
- ftsX (lwe2454): cell division ABC transporter, permease protein [K09811]
- ftsE (lwe2455): cell-division ATP-binding protein [K09812]
- lwe2256: putative membrane protein [K16919]
- lwe2715: putative membrane protein [K16919]
- lwe2257: ABC transporter, ATP-binding protein [K16921]
- lwe2716: ABC transporter, ATP-binding protein [K16921]
- lwe1667: ABC-type transport system protein [K18889]
- lwe0099: ABC transporter, ATP-binding/permease protein [K18889]
- lwe1666: putative membrane protein [K18890]
- lwe0098: ABC transporter, ATP-binding/permease protein [K18890]
- lwe2693: ABC transporter, ATP-binding/permease protein [K18104; EC 7.6.2.2]
- lwe2699: ABC transporter, ATP-binding/permease protein [K18891]
- lwe2700: ABC transporter, ATP-binding/permease protein [K18892]
- lwe0577: ABC transporter, ATP-binding/permease protein [K18887]
- lwe0578: ABC transporter, ATP-binding/permease protein [K18888]
- cydD (lwe2667): ABC transporter, ATP-binding protein [K16012]
- lwe2668: hypothetical protein [K16013]
- lwe0898: ABC transporter ATP-binding protein [K18231]
